# Enterococcus sp. DIV1316a

Carbohydrate-active enzymes of this genome, by CAZy family (locus or protein name [GenBank protein]).
Taxonomy ID: 2774959
Lineage: cellular organisms; Bacteria; Bacillati; Bacillota; Bacilli; Lactobacillales; Enterococcaceae; Enterococcus; unclassified Enterococcus
Glycoside Hydrolases (GH) in 52 proteins; GlycosylTransferases (GT) in 27 proteins; Polysaccharide Lyases (PL) in 3 proteins; Carbohydrate Esterases (CE) in 4 proteins; Auxiliary Activitys (AA) in 2 proteins; Carbohydrate-Binding Modules (CBM) in 8 proteins

GH1
  IGL56_000246 [XUC16061.1]
  IGL56_000773 [XUC16585.1]
  IGL56_001966 [XUC17756.1]
  IGL56_000266 [XUC16081.1]
  IGL56_001296 [XUC17088.1]
  IGL56_000247 [XUC16062.1]
  IGL56_000998 [XUC16793.1]
GH2
  IGL56_002067 [XUC17857.1]
GH3
  IGL56_000993 [XUC16788.1]
GH4
  IGL56_001171 [XUC16963.1]
GH13
  IGL56_001292 [XUC17084.1]
  IGL56_001111 [XUC16903.1]
  IGL56_001539 [XUC17331.1]
  IGL56_001110 [XUC16902.1]
GH18
  IGL56_000282 [XUC16097.1]
  IGL56_002160 [XUC17949.1]
GH18+GH20
  IGL56_000101 [XUC15944.1]
GH23
  IGL56_002555 [XUC18328.1]
  IGL56_001212 [XUC17004.1]
  IGL56_001748 [XUC17539.1]
GH25
  IGL56_001650 [XUC17441.1]
GH31+CBM32
  IGL56_001501 [XUC17293.1]
GH32
  IGL56_001293 [XUC17085.1]
GH35
  IGL56_001484 [XUC17276.1]
  IGL56_000571 [XUC16384.1]
GH38
  IGL56_001391 [XUC17183.1]
GH63
  IGL56_000061 [XUC15904.1]
GH65
  IGL56_002407 [XUC18191.1]
  IGL56_000706 [XUC16519.1]
GH73
  IGL56_001500 [XUC17292.1]
  IGL56_001781 [XUC17572.1]
  IGL56_000201 [XUC16044.1]
GH73+CBM50
  IGL56_001272 [XUC17064.1]
GH73+CBM50+CBM50
  IGL56_001993 [XUC17783.1]
GH73+CBM50+CBM50+CBM50+CBM50+CBM50+CBM50
  IGL56_000559 [XUC16372.1]
GH88
  IGL56_000570 [XUC16383.1]
  IGL56_001708 [XUC17499.1]
  IGL56_001743 [XUC17534.1]
GH92
  IGL56_001689 [XUC17480.1]
GH94
  IGL56_000994 [XUC16789.1]
GH101
  IGL56_001479 [XUC17271.1]
GH105
  IGL56_000344 [XUC16159.1]
GH125
  IGL56_001392 [XUC17184.1]
GH126
  IGL56_000636 [XUC16449.1]
GH136
  IGL56_001702 [XUC17493.1]
GH154
  IGL56_000568 [XUC16381.1]
  IGL56_001709 [XUC17500.1]
GH170
  IGL56_001226 [XUC17018.1]
  IGL56_000593 [XUC16406.1]
  IGL56_001859 [XUC17650.1]
GT2
  IGL56_001887 [XUC17678.1]
  IGL56_002205 [XUC17989.1]
  IGL56_001649 [XUC17440.1]
  IGL56_001662 [XUC17453.1]
  IGL56_000639 [XUC16452.1]
  IGL56_001669 [XUC17460.1]
  IGL56_001641 [XUC17432.1]
  IGL56_001668 [XUC17459.1]
  IGL56_001657 [XUC17448.1]
  IGL56_001648 [XUC17439.1]
  IGL56_001652 [XUC17443.1]
  IGL56_001667 [XUC17458.1]
GT2+GT2
  IGL56_001656 [XUC17447.1]
GT4
  IGL56_002185 [XUC17974.1]
  IGL56_002186 [XUC17975.1]
  IGL56_001718 [XUC17509.1]
  IGL56_001722 [XUC17513.1]
GT8
  IGL56_001489 [XUC17281.1]
  IGL56_001490 [XUC17282.1]
GT28
  IGL56_000748 [XUC16560.1]
GT51
  IGL56_000911 [XUC16706.1]
  IGL56_000449 [XUC16263.1]
  IGL56_001422 [XUC17214.1]
GT119
  IGL56_001054 [XUC16849.1]
  IGL56_001880 [XUC17671.1]
  IGL56_001053 [XUC16848.1]
  IGL56_001912 [XUC17703.1]
PL8
  IGL56_000576 [XUC16389.1]
PL12
  IGL56_001739 [XUC17530.1]
CE4
  IGL56_001505 [XUC17297.1]
CE7
  IGL56_000991 (fragment) [XUC16786.1]
CE9
  IGL56_002308 [XUC18092.1]
  IGL56_001070 [XUC16864.1]
AA10
  IGL56_002476 [XUC18260.1]
  IGL56_000283 [XUC16098.1]
CBM32+PL8
  IGL56_002297 [XUC18081.1]
CBM34+GH13
  IGL56_001109 [XUC16901.1]
CBM50
  IGL56_000357 [XUC16172.1]
  IGL56_001237 [XUC17029.1]